Organism: Candidatus Sodalis pierantonii str. SOPE. Proteins placed by automatic annotation (unreviewed entries).

Sub-pathway: L-ornithine from N(2)-acetyl-L-ornithine (linear)
Step 1 of 1: acetylornithine deacetylase (EC 3.5.1.16). Genes: argE (SOPEG_2697, W0HKH6)
  N(2)-acetyl-L-ornithine + H2O = L-ornithine + acetate [RHEA:15941]

Sub-pathway: N(2)-acetyl-L-ornithine from L-glutamate
Step 1 of 4: amino-acid N-acetyltransferase (EC 2.3.1.1). Genes: argA (SOPEG_3431, W0HLM9)
  L-glutamate + acetyl-CoA = N-acetyl-L-glutamate + CoA + H(+) [RHEA:24292]
Step 2 of 4: acetylglutamate kinase (EC 2.7.2.8). Genes: argB (SOPEG_2699, W0HKC4)
  N-acetyl-L-glutamate + ATP = N-acetyl-L-glutamyl 5-phosphate + ADP [RHEA:14629]
Step 3 of 4: N-acetyl-gamma-glutamyl-phosphate reductase (EC 1.2.1.38). Genes: argC (SOPEG_2698, W0HQ21)
  N-acetyl-L-glutamate 5-semialdehyde + phosphate + NADP(+) = N-acetyl-L-glutamyl 5-phosphate + NADPH + H(+) [RHEA:21588]
Step 4 of 4: acetylornithine transaminase (EC 2.6.1.11); succinyldiaminopimelate transaminase (EC 2.6.1.17). Genes: argD (SOPEG_0257, W0HLM2)
  N(2)-acetyl-L-ornithine + 2-oxoglutarate = N-acetyl-L-glutamate 5-semialdehyde + L-glutamate [RHEA:18049]
  N-succinyl-(2S,6S)-2,6-diaminopimelate + 2-oxoglutarate = (S)-2-succinylamino-6-oxoheptanedioate + L-glutamate [RHEA:11960]

Sub-pathway: carbamoyl phosphate from bicarbonate
Step 1 of 1: carbamoyl-phosphate synthase (glutamine-hydrolyzing) (EC 6.3.5.5). Genes: carA (SOPEG_1374, W0HMA1)
  hydrogencarbonate + L-glutamine + 2 ATP + H2O = carbamoyl phosphate + L-glutamate + 2 ADP + phosphate + 2 H(+) [RHEA:18633]
  L-glutamine + H2O = L-glutamate + NH4(+) [RHEA:15889]
Step 1 of 1: carbamoyl-phosphate synthase (glutamine-hydrolyzing) (EC 6.3.5.5); carbamoyl-phosphate synthase (ammonia) (EC 6.3.4.16). Genes: carB (SOPEG_1375, W0HNE4)
  hydrogencarbonate + L-glutamine + 2 ATP + H2O = carbamoyl phosphate + L-glutamate + 2 ADP + phosphate + 2 H(+) [RHEA:18633]
  hydrogencarbonate + NH4(+) + 2 ATP = carbamoyl phosphate + 2 ADP + phosphate + 2 H(+) [RHEA:18029]

Sub-pathway: L-arginine from L-ornithine and carbamoyl phosphate
Step 2 of 3: argininosuccinate synthase (EC 6.3.4.5). Genes: argG (SOPEG_2329, W0HNN7)
  L-citrulline + L-aspartate + ATP = 2-(N(omega)-L-arginino)succinate + AMP + diphosphate + H(+) [RHEA:10932]
Step 3 of 3: argininosuccinate lyase (EC 4.3.2.1). Genes: argH (SOPEG_2700, W0HP92)
  2-(N(omega)-L-arginino)succinate = fumarate + L-arginine [RHEA:24020]

Not placed at a step:
Other members. Genes: argR (SOPEG_1242, W0HM27)

Pathway: L-arginine biosynthesis (amino-acid biosynthesis) in Candidatus Sodalis pierantonii str. SOPE.
